# Tyrosine metabolism - Pseudoleptotrichia goodfellowii
KEGG pathway lgo00350
Organism: Pseudoleptotrichia goodfellowii (Prokaryotes > Bacteria > Fusobacteriota > Pseudoleptotrichia)
Derived from the reference map by orthology, which does not show that the pathway is active here.
Class: Metabolism > Amino acid metabolism

## Reactions
- L-Tyrosine <=> 3-(4-Hydroxyphenyl)pyruvate. L-Tyrosine + 2-Oxoglutarate <=> 3-(4-Hydroxyphenyl)pyruvate + L-Glutamate (R00734, EC 2.6.1.1). Catalysed by aspartate aminotransferase: JCM16774_1267.
- 3,4-Dihydroxyphenylethyleneglycol <=> 3,4-Dihydroxymandelaldehyde. 3,4-Dihydroxyphenylethyleneglycol + NAD+ <=> 3,4-Dihydroxymandelaldehyde + NADH + H+ (R04880, EC 1.1.1.1). Catalysed by acetaldehyde dehydrogenase / alcohol dehydrogenase: JCM16774_2092; alcohol dehydrogenase, propanol-preferring: JCM16774_1483.
